One subsystem of EMBL GEMs Acetobacter senegalensis 108B, a genome-scale metabolic model of Acetobacter senegalensis 108B: 110 reactions and 12 genes.
The model file names no subsystems; reactions are grouped by the subsystem or pathway that their identifiers have in BiGG, VMH, KEGG or MetaCyc, so a group may be only a fragment of its pathway.

1. 2-acyl-glycerophospho-ethanolamine acyltransferase (n-C14:1)
   2-Acyl-sn-glycero-3-phosphoethanolamine (n-C14:1) + ATP + Tetradecenoate (n-C14:1) → AMP + Phosphatidylethanolamine (ditetradec-7-enoyl, n-C14:1) + Diphosphate  (cytosol)

2. 2-acyl-glycerophospho-ethanolamine acyltransferase (n-C18:1)
   2-Acyl-sn-glycero-3-phosphoethanolamine (n-C18:1) + ATP + Octadecenoate (n-C18:1) → AMP + Phosphatidylethanolamine (dioctadec-11-enoyl, n-C18:1) + Diphosphate  (cytosol)

3. Acyl-(acyl carrier protein):phosphate acyltransferase (C12:0)
   Dodecanoyl-ACP (n-C12:0ACP) + H+ + Phosphate → Acyl carrier protein + Dodecanoly-phosphate (n-C12:0)  (cytosol)

4. Acyl-phosphate:glycerol-3-phosphate acyltransferase (C12:0)
   Dodecanoly-phosphate (n-C12:0) + Glycerol 3-phosphate → 1-dodecanoyl-sn-glycerol 3-phosphate + H+ + Phosphate  (cytosol)
   Genes: plsY

5. 1-tetradecanoyl-sn-glycerol 3-phosphate O-acyltransferase (n-C12:0), EC 2.3.1.51
   1-dodecanoyl-sn-glycerol 3-phosphate + Dodecanoyl-ACP (n-C12:0ACP) → Acyl carrier protein + 1,2-didodecanoyl-sn-glycerol 3-phosphate  (cytosol)
   Genes: ASN_RS01390

6. CDP-diacylglycerol synthetase (n-C12:0), EC 2.7.7.41
   CTP + H+ + 1,2-didodecanoyl-sn-glycerol 3-phosphate → CDP-1,2-didodecanoylglycerol + Diphosphate  (cytosol)
   Genes: ASN_RS13080

7. Phosphatidylglycerol synthase (n-C12:0), EC 2.7.8.5
   CDP-1,2-didodecanoylglycerol + Glycerol 3-phosphate → CMP + H+ + Phosphatidylglycerophosphate (didodecanoyl, n-C12:0)  (cytosol)
   Genes: pgsA

8. Phosphatidylglycerol phosphate phosphatase (n-C14:0), EC 3.1.3.27
   H2O + Phosphatidylglycerophosphate (didodecanoyl, n-C12:0) → Phosphatidylglycerol (didodecanoyl, n-C12:0) + Phosphate  (cytosol)
   Genes: ASN_RS17005

9. Phosphatidylserine syntase (n-C12:0), EC 2.7.8.8
   CDP-1,2-didodecanoylglycerol + L-Serine → CMP + H+ + Phosphatidylserine (didodecanoyl, n-C12:0)  (cytosol)
   Genes: WP_039904492.1

10. Phosphatidylserine decarboxylase (n-C12:0), EC 4.1.1.65
   H+ + Phosphatidylserine (didodecanoyl, n-C12:0) → CO2 + Phosphatidylethanolamine (didodecanoyl, n-C12:0)  (cytosol)

11. Acyl-(acyl carrier protein):phosphate acyltransferase (C14:0)
   H+ + Myristoyl-ACP (n-C14:0ACP) + Phosphate → Acyl carrier protein + Tetradecanoyl-phosphate (n-C14:0)  (cytosol)

12. Acyl-phosphate:glycerol-3-phosphate acyltransferase (C14:0)
   Glycerol 3-phosphate + Tetradecanoyl-phosphate (n-C14:0) → 1-tetradecanoyl-sn-glycerol 3-phosphate + H+ + Phosphate  (cytosol)
   Genes: plsY

13. 1-tetradecanoyl-sn-glycerol 3-phosphate O-acyltransferase (n-C14:0), EC 2.3.1.51
   1-tetradecanoyl-sn-glycerol 3-phosphate + Myristoyl-ACP (n-C14:0ACP) → Acyl carrier protein + 1,2-ditetradecanoyl-sn-glycerol 3-phosphate  (cytosol)
   Genes: ASN_RS01390

14. CDP-diacylglycerol synthetase (n-C14:0), EC 2.7.7.41
   CTP + H+ + 1,2-ditetradecanoyl-sn-glycerol 3-phosphate → CDP-1,2-ditetradecanoylglycerol + Diphosphate  (cytosol)
   Genes: ASN_RS13080

15. Phosphatidylglycerol synthase (n-C14:0)
   CDP-1,2-ditetradecanoylglycerol + Glycerol 3-phosphate → CMP + H+ + Phosphatidylglycerophosphate (ditetradecanoyl, n-C14:0)  (cytosol)
   Genes: pgsA

16. Phosphatidylglycerol phosphate phosphatase (n-C14:0)
   H2O + Phosphatidylglycerophosphate (ditetradecanoyl, n-C14:0) → Phosphatidylglycerol (ditetradecanoyl, n-C14:0) + Phosphate  (cytosol)
   Genes: ASN_RS17005

17. Phosphatidylserine syntase (n-C14:0)
   CDP-1,2-ditetradecanoylglycerol + L-Serine → CMP + H+ + Phosphatidylserine (ditetradecanoyl, n-C14:0)  (cytosol)
   Genes: WP_039904492.1

18. Phosphatidylserine decarboxylase (n-C14:0)
   H+ + Phosphatidylserine (ditetradecanoyl, n-C14:0) → CO2 + Phosphatidylethanolamine (ditetradecanoyl, n-C14:0)  (cytosol)

19. Acyl-(acyl carrier protein):phosphate acyltransferase (C14:1)
   H+ + Phosphate + Cis-tetradec-7-enoyl-[acyl-carrier protein] (n-C14:1) → Acyl carrier protein + Tetradecanoyl-phosphate (n-C14:1)  (cytosol)

20. Acyl-phosphate:glycerol-3-phosphate acyltransferase (C14:1)
   Glycerol 3-phosphate + Tetradecanoyl-phosphate (n-C14:1) → 1-tetradec-7-enoyl-sn-glycerol 3-phosphate + H+ + Phosphate  (cytosol)
   Genes: plsY

21. 1-tetradec-7-enoyl-sn-glycerol 3-phosphate O-acyltransferase (n-C14:1), EC 2.3.1.51
   1-tetradec-7-enoyl-sn-glycerol 3-phosphate + Cis-tetradec-7-enoyl-[acyl-carrier protein] (n-C14:1) → Acyl carrier protein + 1,2-ditetradec-7-enoyl-sn-glycerol 3-phosphate  (cytosol)
   Genes: ASN_RS01390

22. CDP-diacylglycerol synthetase (n-C14:1), EC 2.7.7.41
   CTP + H+ + 1,2-ditetradec-7-enoyl-sn-glycerol 3-phosphate → CDP-1,2-ditetradec-7-enoylglycerol + Diphosphate  (cytosol)
   Genes: ASN_RS13080

23. Phosphatidylglycerol synthase (n-C14:1)
   CDP-1,2-ditetradec-7-enoylglycerol + Glycerol 3-phosphate → CMP + H+ + Phosphatidylglycerophosphate (ditetradec-7-enoyl, n-C14:1)  (cytosol)
   Genes: pgsA

24. Phosphatidylglycerol phosphate phosphatase (n-C14:1)
   H2O + Phosphatidylglycerophosphate (ditetradec-7-enoyl, n-C14:1) → Phosphatidylglycerol (ditetradec-7-enoyl, n-C14:1) + Phosphate  (cytosol)
   Genes: ASN_RS17005

25. Acyl-(acyl carrier protein):phosphate acyltransferase (C16:0)
   H+ + Palmitoyl-ACP (n-C16:0ACP) + Phosphate → Acyl carrier protein + Hexadecanoyl-phosphate (n-C16:0)  (cytosol)

26. Acyl-phosphate:glycerol-3-phosphate acyltransferase (C16:0)
   Glycerol 3-phosphate + Hexadecanoyl-phosphate (n-C16:0) → 1-hexadecanoyl-sn-glycerol 3-phosphate + H+ + Phosphate  (cytosol)
   Genes: plsY

27. 1-hexadecanoyl-sn-glycerol 3-phosphate O-acyltransferase (n-C16:0), EC 2.3.1.51
   1-hexadecanoyl-sn-glycerol 3-phosphate + Palmitoyl-ACP (n-C16:0ACP) → Acyl carrier protein + 1,2-dihexadecanoyl-sn-glycerol 3-phosphate  (cytosol)
   Genes: ASN_RS01390

28. CDP-diacylglycerol synthetase (n-C16:0), EC 2.7.7.41
   CTP + H+ + 1,2-dihexadecanoyl-sn-glycerol 3-phosphate → CDP-1,2-dihexadecanoylglycerol + Diphosphate  (cytosol)
   Genes: ASN_RS13080

29. CDPPT160
   CDP-1,2-dihexadecanoylglycerol + Myo-Inositol → CMP + H+ + Phosphatidyl 1D myo inositol  (cytosol)

30. Phosphatidylglycerol synthase (n-C16:0), EC 2.7.8.5
   CDP-1,2-dihexadecanoylglycerol + Glycerol 3-phosphate → CMP + H+ + Phosphatidylglycerophosphate (dihexadecanoyl, n-C16:0)  (cytosol)
   Genes: pgsA

31. Phosphatidylglycerol phosphate phosphatase (n-C16:0), EC 3.1.3.27
   H2O + Phosphatidylglycerophosphate (dihexadecanoyl, n-C16:0) → Phosphatidylglycerol (dihexadecanoyl, n-C16:0) + Phosphate  (cytosol)
   Genes: ASN_RS17005

32. Phosphatidylserine syntase (n-C16:0), EC 2.7.8.8
   CDP-1,2-dihexadecanoylglycerol + L-Serine → CMP + H+ + Phosphatidylserine (dihexadecanoyl, n-C16:0)  (cytosol)
   Genes: WP_039904492.1

33. Phosphatidylserine decarboxylase (n-C16:0), EC 4.1.1.65
   H+ + Phosphatidylserine (dihexadecanoyl, n-C16:0) → CO2 + Phosphatidylethanolamine (dihexadecanoyl, n-C16:0)  (cytosol)
   Genes: ASN_RS01330

34. Acyl-(acyl carrier protein):phosphate acyltransferase (C16:1)
   H+ + Cis-hexadec-9-enoyl-[acyl-carrier protein] (n-C16:1) + Phosphate → Acyl carrier protein + Hexadecanoyl-phosphate (n-C16:1)  (cytosol)

35. Acyl-phosphate:glycerol-3-phosphate acyltransferase (C16:1)
   Glycerol 3-phosphate + Hexadecanoyl-phosphate (n-C16:1) → 1-hexadec-9-enoyl-sn-glycerol 3-phosphate + H+ + Phosphate  (cytosol)
   Genes: plsY

36. 1-hexadec-7-enoyl-sn-glycerol 3-phosphate O-acyltransferase (n-C16:1), EC 2.3.1.51
   1-hexadec-9-enoyl-sn-glycerol 3-phosphate + Cis-hexadec-9-enoyl-[acyl-carrier protein] (n-C16:1) → Acyl carrier protein + 1,2-dihexadec-9-enoyl-sn-glycerol 3-phosphate  (cytosol)
   Genes: ASN_RS01390

37. CDP-diacylglycerol synthetase (n-C16:1), EC 2.7.7.41
   CTP + H+ + 1,2-dihexadec-9-enoyl-sn-glycerol 3-phosphate → CDP-1,2-dihexadec-9-enoylglycerol + Diphosphate  (cytosol)
   Genes: ASN_RS13080

38. Phosphatidylglycerol synthase (n-C16:1), EC 2.7.8.5
   CDP-1,2-dihexadec-9-enoylglycerol + Glycerol 3-phosphate → CMP + H+ + Phosphatidylglycerophosphate (dihexadec-9-enoyl, n-C16:1)  (cytosol)
   Genes: pgsA

39. Phosphatidylglycerol phosphate phosphatase (n-C16:1), EC 3.1.3.27
   H2O + Phosphatidylglycerophosphate (dihexadec-9-enoyl, n-C16:1) → Phosphatidylglycerol (dihexadec-9-enoyl, n-C16:1) + Phosphate  (cytosol)
   Genes: ASN_RS17005

40. Phosphatidylserine syntase (n-C16:1), EC 2.7.8.8
   CDP-1,2-dihexadec-9-enoylglycerol + L-Serine → CMP + H+ + Phosphatidylserine (dihexadec-9-enoyl, n-C16:1)  (cytosol)
   Genes: WP_039904492.1

41. Phosphatidylserine decarboxylase (n-C16:1), EC 4.1.1.65
   H+ + Phosphatidylserine (dihexadec-9-enoyl, n-C16:1) → CO2 + Phosphatidylethanolamine (dihexadec-9enoyl, n-C16:1)  (cytosol)

42. Acyl-(acyl carrier protein):phosphate acyltransferase (C18:0)
   H+ + Octadecanoyl-ACP (n-C18:0ACP) + Phosphate → Acyl carrier protein + Octadecanoyl-phosphate (n-C18:0)  (cytosol)

43. Acyl-phosphate:glycerol-3-phosphate acyltransferase (C18:0)
   Glycerol 3-phosphate + Octadecanoyl-phosphate (n-C18:0) → 1-octadecanoyl-sn-glycerol 3-phosphate + H+ + Phosphate  (cytosol)
   Genes: plsY

44. 1-octadecanoyl-sn-glycerol 3-phosphate O-acyltransferase (n-C18:0), EC 2.3.1.51
   1-octadecanoyl-sn-glycerol 3-phosphate + Octadecanoyl-ACP (n-C18:0ACP) → Acyl carrier protein + 1,2-dioctadecanoyl-sn-glycerol 3-phosphate  (cytosol)
   Genes: ASN_RS01390

45. CDP-diacylglycerol synthetase (n-C18:0), EC 2.7.7.41
   CTP + H+ + 1,2-dioctadecanoyl-sn-glycerol 3-phosphate → CDP-1,2-dioctadecanoylglycerol + Diphosphate  (cytosol)
   Genes: ASN_RS13080

46. Phosphatidylglycerol synthase (n-C18:0), EC 2.7.8.5
   CDP-1,2-dioctadecanoylglycerol + Glycerol 3-phosphate → CMP + H+ + Phosphatidylglycerophosphate (dioctadecanoyl, n-C18:0)  (cytosol)
   Genes: pgsA

47. Phosphatidylglycerol phosphate phosphatase (n-C18:0), EC 3.1.3.27
   H2O + Phosphatidylglycerophosphate (dioctadecanoyl, n-C18:0) → Phosphatidylglycerol (dioctadecanoyl, n-C18:0) + Phosphate  (cytosol)
   Genes: ASN_RS17005

48. Phosphatidylserine syntase (n-C18:0), EC 2.7.8.8
   CDP-1,2-dioctadecanoylglycerol + L-Serine → CMP + H+ + Phosphatidylserine (dioctadecanoyl, n-C18:0)  (cytosol)
   Genes: WP_039904492.1

49. Phosphatidylserine decarboxylase (n-C18:0), EC 4.1.1.65
   H+ + Phosphatidylserine (dioctadecanoyl, n-C18:0) → CO2 + Phosphatidylethanolamine (dioctadecanoyl, n-C18:0)  (cytosol)
   Genes: ASN_RS01330

50. Acyl-(acyl carrier protein):phosphate acyltransferase (C18:1)
   H+ + Cis-octadec-11-enoyl-[acyl-carrier protein] (n-C18:1) + Phosphate → Acyl carrier protein + Octadecanoyl-phosphate (n-C18:1)  (cytosol)

51. Acyl-phosphate:glycerol-3-phosphate acyltransferase (C18:1)
   Glycerol 3-phosphate + Octadecanoyl-phosphate (n-C18:1) → 1-octadec-11-enoyl-sn-glycerol 3-phosphate + H+ + Phosphate  (cytosol)
   Genes: plsY

52. 1-octadec-7-enoyl-sn-glycerol 3-phosphate O-acyltransferase (n-C18:1), EC 2.3.1.51
   1-octadec-11-enoyl-sn-glycerol 3-phosphate + Cis-octadec-11-enoyl-[acyl-carrier protein] (n-C18:1) → Acyl carrier protein + 1,2-dioctadec-11-enoyl-sn-glycerol 3-phosphate  (cytosol)
   Genes: ASN_RS01390

53. CDP-diacylglycerol synthetase (n-C18:1), EC 2.7.7.41
   CTP + H+ + 1,2-dioctadec-11-enoyl-sn-glycerol 3-phosphate → CDP-1,2-dioctadec-11-enoylglycerol + Diphosphate  (cytosol)
   Genes: ASN_RS13080

54. Phosphatidylglycerol synthase (n-C18:1), EC 2.7.8.5
   CDP-1,2-dioctadec-11-enoylglycerol + Glycerol 3-phosphate → CMP + H+ + Phosphatidylglycerophosphate (dioctadec-11-enoyl, n-C18:1)  (cytosol)
   Genes: pgsA

55. Phosphatidylglycerol phosphate phosphatase (n-C18:1), EC 3.1.3.27
   H2O + Phosphatidylglycerophosphate (dioctadec-11-enoyl, n-C18:1) → Phosphatidylglycerol (dioctadec-11-enoyl, n-C18:1) + Phosphate  (cytosol)
   Genes: ASN_RS17005

56. Diacylglycerol kinase (n-C16:0), EC 2.7.1.107
   1,2-Diacyl-sn-glycerol (dihexadecanoyl, n-C16:0) + ATP → ADP + H+ + 1,2-dihexadecanoyl-sn-glycerol 3-phosphate  (cytosol)

57. Diacylglycerol kinase (n-C16:1)
   1,2-Diacyl-sn-glycerol (dihexadec-9-enoyl, n-C16:1) + ATP → ADP + H+ + 1,2-dihexadec-9-enoyl-sn-glycerol 3-phosphate  (cytosol)

58. Diacylglycerol kinase (n-C18:1)
   1,2-Diacyl-sn-glycerol (dioctadec-11-enoyl, n-C18:1) + ATP → ADP + H+ + 1,2-dioctadec-11-enoyl-sn-glycerol 3-phosphate  (cytosol)

59. Glycerophosphodiester phosphodiesterase (Glycerophosphoethanolamine), EC 3.1.4.46
   Sn-Glycero-3-phosphoethanolamine + H2O → Ethanolamine + Glycerol 3-phosphate + H+  (cytosol)
   Genes: ASN_RS11970

60. Glycerol-3-phosphate dehydrogenase (NAD), EC 1.1.1.94
   Glycerol 3-phosphate + Nicotinamide adenine dinucleotide ⇌ Dihydroxyacetone phosphate + H+ + Nicotinamide adenine dinucleotide - reduced  (cytosol)
   Genes: ASN_RS03485

61. Glycerol-3-phosphate dehydrogenase (NADP), EC 1.1.1.94
   Dihydroxyacetone phosphate + H+ + Nicotinamide adenine dinucleotide phosphate - reduced → Glycerol 3-phosphate + Nicotinamide adenine dinucleotide phosphate  (cytosol)
   Genes: ASN_RS03485

62. Phosphatidylglycerol phosphate phosphatase (periplasm, n-C14:0), EC 3.1.3.27
   H2O + Phosphatidylglycerophosphate (didodecanoyl, n-C12:0) → Phosphatidylglycerol (didodecanoyl, n-C12:0) + Phosphate  (periplasm)
   Genes: ASN_RS17005

63. Cardiolipin synthase (periplasmic, n-C12:0)
   2 Phosphatidylglycerol (didodecanoyl, n-C12:0) ⇌ Cardiolipin (tetradodecanoyl, n-C12:0) + Glycerol  (periplasm)
   Genes: cls or ASN_RS01880

64. Cardiolipin hydrolase (periplasm, n-C12:0)
   Cardiolipin (tetradodecanoyl, n-C12:0) + H2O → H+ + 1,2-didodecanoyl-sn-glycerol 3-phosphate + Phosphatidylglycerol (didodecanoyl, n-C12:0)  (periplasm)

65. Phospholipase A2 (phosphatidate, n-C12:0) (periplasm), EC 3.1.1.4
   H2O + 1,2-didodecanoyl-sn-glycerol 3-phosphate → 1-dodecanoyl-sn-glycerol 3-phosphate + Dodecanoate (n-C12:0) + H+  (periplasm)

66. Lysophospholipase L1 (2-acylglycerophosphotidate, n-C12:0) (periplasm), EC 3.1.1.5
   1-dodecanoyl-sn-glycerol 3-phosphate + H2O → Dodecanoate (n-C12:0) + Glycerol 3-phosphate + H+  (periplasm)
   Genes: ASN_RS05020

67. Cardiolipin synthase (periplasmic, n-C14:0)
   2 Phosphatidylglycerol (ditetradecanoyl, n-C14:0) ⇌ Cardiolipin (tetratetradecanoyl, n-C14:0) + Glycerol  (periplasm)
   Genes: cls or ASN_RS01880

68. Cardiolipin hydrolase (periplasm, n-C14:0)
   Cardiolipin (tetratetradecanoyl, n-C14:0) + H2O → H+ + 1,2-ditetradecanoyl-sn-glycerol 3-phosphate + Phosphatidylglycerol (ditetradecanoyl, n-C14:0)  (periplasm)

69. Phospholipase A2 (phosphatidate, n-C14:0) (periplasm), EC 3.1.1.4
   H2O + 1,2-ditetradecanoyl-sn-glycerol 3-phosphate → 1-tetradecanoyl-sn-glycerol 3-phosphate + H+ + Tetradecanoate (n-C14:0)  (periplasm)

70. Lysophospholipase L1 (2-acylglycerophosphotidate, n-C14:0) (periplasm), EC 3.1.1.5
   1-tetradecanoyl-sn-glycerol 3-phosphate + H2O → Glycerol 3-phosphate + H+ + Tetradecanoate (n-C14:0)  (periplasm)
   Genes: ASN_RS05020

71. Cardiolipin synthase (periplasmic, n-C14:1)
   2 Phosphatidylglycerol (ditetradec-7-enoyl, n-C14:1) ⇌ Cardiolipin (tetratetradec-7-enoyl, n-C14:1) + Glycerol  (periplasm)
   Genes: cls or ASN_RS01880

72. Cardiolipin hydrolase (periplasm, n-C14:1)
   Cardiolipin (tetratetradec-7-enoyl, n-C14:1) + H2O → H+ + 1,2-ditetradec-7-enoyl-sn-glycerol 3-phosphate + Phosphatidylglycerol (ditetradec-7-enoyl, n-C14:1)  (periplasm)

73. Phospholipase A2 (phosphatidate, n-C14:1) (periplasm), EC 3.1.1.4
   H2O + 1,2-ditetradec-7-enoyl-sn-glycerol 3-phosphate → 1-tetradec-7-enoyl-sn-glycerol 3-phosphate + H+ + Tetradecenoate (n-C14:1)  (periplasm)

74. Lysophospholipase L1 (2-acylglycerophosphotidate, n-C14:1) (periplasm), EC 3.1.1.5
   1-tetradec-7-enoyl-sn-glycerol 3-phosphate + H2O → Glycerol 3-phosphate + H+ + Tetradecenoate (n-C14:1)  (periplasm)
   Genes: ASN_RS05020

75. Cardiolipin synthase (periplasmic, n-C16:0)
   2 Phosphatidylglycerol (dihexadecanoyl, n-C16:0) ⇌ Cardiolipin (tetrahexadecanoyl, n-C16:0) + Glycerol  (periplasm)
   Genes: cls or ASN_RS01880

76. Cardiolipin hydrolase (periplasm, n-C16:0)
   Cardiolipin (tetrahexadecanoyl, n-C16:0) + H2O → H+ + 1,2-dihexadecanoyl-sn-glycerol 3-phosphate + Phosphatidylglycerol (dihexadecanoyl, n-C16:0)  (periplasm)

77. Phospholipase A2 (phosphatidate, n-C16:0) (periplasm), EC 3.1.1.4
   H2O + 1,2-dihexadecanoyl-sn-glycerol 3-phosphate → 1-hexadecanoyl-sn-glycerol 3-phosphate + H+ + Hexadecanoate (n-C16:0)  (periplasm)

78. Lysophospholipase L1 (2-acylglycerophosphotidate, n-C16:0) (periplasm), EC 3.1.1.5
   1-hexadecanoyl-sn-glycerol 3-phosphate + H2O → Glycerol 3-phosphate + H+ + Hexadecanoate (n-C16:0)  (periplasm)
   Genes: ASN_RS05020

79. Cardiolipin synthase (periplasmic, n-C16:1)
   2 Phosphatidylglycerol (dihexadec-9-enoyl, n-C16:1) ⇌ Cardiolipin (tetrahexadec-9-enoyl, n-C16:1) + Glycerol  (periplasm)
   Genes: cls or ASN_RS01880

80. Cardiolipin hydrolase (periplasm, n-C16:1)
   Cardiolipin (tetrahexadec-9-enoyl, n-C16:1) + H2O → H+ + 1,2-dihexadec-9-enoyl-sn-glycerol 3-phosphate + Phosphatidylglycerol (dihexadec-9-enoyl, n-C16:1)  (periplasm)

81. Phosphatidate phosphatase (periplasmic, n-C16:1)
   H2O + 1,2-dihexadec-9-enoyl-sn-glycerol 3-phosphate → 1,2-Diacyl-sn-glycerol (dihexadec-9-enoyl, n-C16:1) + Phosphate  (periplasm)

82. Phospholipase A2 (phosphatidate, n-C16:1) (periplasm)
   H2O + 1,2-dihexadec-9-enoyl-sn-glycerol 3-phosphate → 1-hexadec-9-enoyl-sn-glycerol 3-phosphate + H+ + Hexadecenoate (n-C16:1)  (periplasm)

83. Lysophospholipase L1 (2-acylglycerophosphotidate, n-C16:1) (periplasm)
   1-hexadec-9-enoyl-sn-glycerol 3-phosphate + H2O → Glycerol 3-phosphate + H+ + Hexadecenoate (n-C16:1)  (periplasm)
   Genes: ASN_RS05020

84. Cardiolipin synthase (periplasmic, n-C18:0)
   2 Phosphatidylglycerol (dioctadecanoyl, n-C18:0) ⇌ Cardiolipin (tetraoctadecanoyl, n-C18:0) + Glycerol  (periplasm)
   Genes: cls or ASN_RS01880

85. Cardiolipin hydrolase (periplasm, n-C18:0)
   Cardiolipin (tetraoctadecanoyl, n-C18:0) + H2O → H+ + 1,2-dioctadecanoyl-sn-glycerol 3-phosphate + Phosphatidylglycerol (dioctadecanoyl, n-C18:0)  (periplasm)

86. Phospholipase A2 (phosphatidate, n-C18:0) (periplasm), EC 3.1.1.4
   H2O + 1,2-dioctadecanoyl-sn-glycerol 3-phosphate → 1-octadecanoyl-sn-glycerol 3-phosphate + H+ + Octadecanoate (n-C18:0)  (periplasm)

87. Lysophospholipase L1 (2-acylglycerophosphotidate, n-C18:0) (periplasm), EC 3.1.1.5
   1-octadecanoyl-sn-glycerol 3-phosphate + H2O → Glycerol 3-phosphate + H+ + Octadecanoate (n-C18:0)  (periplasm)
   Genes: ASN_RS05020

88. Cardiolipin synthase (periplasmic, n-C18:1)
   2 Phosphatidylglycerol (dioctadec-11-enoyl, n-C18:1) ⇌ Cardiolipin (tetraoctadec-11-enoyl, n-C18:1) + Glycerol  (periplasm)
   Genes: cls or ASN_RS01880

89. Cardiolipin hydrolase (periplasm, n-C18:1)
   Cardiolipin (tetraoctadec-11-enoyl, n-C18:1) + H2O → H+ + 1,2-dioctadec-11-enoyl-sn-glycerol 3-phosphate + Phosphatidylglycerol (dioctadec-11-enoyl, n-C18:1)  (periplasm)

90. Phosphatidate phosphatase (periplasmic, n-C18:1)
   H2O + 1,2-dioctadec-11-enoyl-sn-glycerol 3-phosphate → 1,2-Diacyl-sn-glycerol (dioctadec-11-enoyl, n-C18:1) + Phosphate  (periplasm)

91. Phospholipase A2 (phosphatidate, n-C18:1) (periplasm)
   H2O + 1,2-dioctadec-11-enoyl-sn-glycerol 3-phosphate → 1-octadec-11-enoyl-sn-glycerol 3-phosphate + H+ + Octadecenoate (n-C18:1)  (periplasm)

92. Lysophospholipase L1 (2-acylglycerophosphotidate, n-C18:1) (periplasm)
   1-octadec-11-enoyl-sn-glycerol 3-phosphate + H2O → Glycerol 3-phosphate + H+ + Octadecenoate (n-C18:1)  (periplasm)
   Genes: ASN_RS05020

93. Phosphatidylglycerol phosphate phosphatase (periplasm, n-C14:0)
   H2O + Phosphatidylglycerophosphate (ditetradecanoyl, n-C14:0) → Phosphatidylglycerol (ditetradecanoyl, n-C14:0) + Phosphate  (periplasm)
   Genes: ASN_RS17005

94. Phosphatidylglycerol phosphate phosphatase (periplasm, n-C14:1)
   H2O + Phosphatidylglycerophosphate (ditetradec-7-enoyl, n-C14:1) → Phosphatidylglycerol (ditetradec-7-enoyl, n-C14:1) + Phosphate  (periplasm)
   Genes: ASN_RS17005

95. Phosphatidylglycerol phosphate phosphatase (periplasm, n-C16:0), EC 3.1.3.27
   H2O + Phosphatidylglycerophosphate (dihexadecanoyl, n-C16:0) → Phosphatidylglycerol (dihexadecanoyl, n-C16:0) + Phosphate  (periplasm)
   Genes: ASN_RS17005

96. Phosphatidylglycerol phosphate phosphatase (periplasm, n-C16:1), EC 3.1.3.27
   H2O + Phosphatidylglycerophosphate (dihexadec-9-enoyl, n-C16:1) → Phosphatidylglycerol (dihexadec-9-enoyl, n-C16:1) + Phosphate  (periplasm)
   Genes: ASN_RS17005

97. Phosphatidylglycerol phosphate phosphatase (periplasm, n-C18:0), EC 3.1.3.27
   H2O + Phosphatidylglycerophosphate (dioctadecanoyl, n-C18:0) → Phosphatidylglycerol (dioctadecanoyl, n-C18:0) + Phosphate  (periplasm)
   Genes: ASN_RS17005

98. Phosphatidylglycerol phosphate phosphatase (periplasm, n-C18:1), EC 3.1.3.27
   H2O + Phosphatidylglycerophosphate (dioctadec-11-enoyl, n-C18:1) → Phosphatidylglycerol (dioctadec-11-enoyl, n-C18:1) + Phosphate  (periplasm)
   Genes: ASN_RS17005

99. Phospholipase A1 (phosphatidylethanolamine, n-C14:1) (periplasm)
   H2O + Phosphatidylethanolamine (ditetradec-7-enoyl, n-C14:1) → 2-Acyl-sn-glycero-3-phosphoethanolamine (n-C14:1) + H+ + Tetradecenoate (n-C14:1)  (periplasm)

100. Phospholipase A1 (phosphatidylethanolamine, n-C18:1) (periplasm)
   H2O + Phosphatidylethanolamine (dioctadec-11-enoyl, n-C18:1) → 2-Acyl-sn-glycero-3-phosphoethanolamine (n-C18:1) + H+ + Octadecenoate (n-C18:1)  (periplasm)

101. Phospholipase A2 (phosphatidylethanolamine, n-C12:0) (periplasm)
   H2O + Phosphatidylethanolamine (didodecanoyl, n-C12:0) → 1-Acyl-sn-glycero-3-phosphoethanolamine (n-C12:0) + Dodecanoate (n-C12:0) + H+  (periplasm)

102. Lysophospholipase L1 (2-acylglycerophosphoethanolamine, n-C12:0) (periplasm)
   1-Acyl-sn-glycero-3-phosphoethanolamine (n-C12:0) + H2O → Dodecanoate (n-C12:0) + Sn-Glycero-3-phosphoethanolamine + H+  (periplasm)
   Genes: ASN_RS05020

103. Phospholipase A2 (phosphatidylethanolamine, n-C14:0) (periplasm)
   H2O + Phosphatidylethanolamine (ditetradecanoyl, n-C14:0) → 1-Acyl-sn-glycero-3-phosphoethanolamine (n-C14:0) + H+ + Tetradecanoate (n-C14:0)  (periplasm)

104. Lysophospholipase L1 (2-acylglycerophosphoethanolamine, n-C14:0) (periplasm)
   1-Acyl-sn-glycero-3-phosphoethanolamine (n-C14:0) + H2O → Sn-Glycero-3-phosphoethanolamine + H+ + Tetradecanoate (n-C14:0)  (periplasm)
   Genes: ASN_RS05020

105. Phospholipase A2 (phosphatidylethanolamine, n-C16:0) (periplasm)
   H2O + Phosphatidylethanolamine (dihexadecanoyl, n-C16:0) → 1-Acyl-sn-glycero-3-phosphoethanolamine (n-C16:0) + H+ + Hexadecanoate (n-C16:0)  (periplasm)

106. Lysophospholipase L1 (2-acylglycerophosphoethanolamine, n-C16:0) (periplasm)
   1-Acyl-sn-glycero-3-phosphoethanolamine (n-C16:0) + H2O → Sn-Glycero-3-phosphoethanolamine + H+ + Hexadecanoate (n-C16:0)  (periplasm)
   Genes: ASN_RS05020

107. Phospholipase A2 (phosphatidylethanolamine, n-C16:1) (periplasm)
   H2O + Phosphatidylethanolamine (dihexadec-9enoyl, n-C16:1) → 1-Acyl-sn-glycero-3-phosphoethanolamine (n-C16:1) + H+ + Hexadecenoate (n-C16:1)  (periplasm)

108. Lysophospholipase L1 (2-acylglycerophosphoethanolamine, n-C16:1) (periplasm)
   1-Acyl-sn-glycero-3-phosphoethanolamine (n-C16:1) + H2O → Sn-Glycero-3-phosphoethanolamine + H+ + Hexadecenoate (n-C16:1)  (periplasm)
   Genes: ASN_RS05020

109. Phospholipase A2 (phosphatidylethanolamine, n-C18:0) (periplasm)
   H2O + Phosphatidylethanolamine (dioctadecanoyl, n-C18:0) → 1-Acyl-sn-glycero-3-phosphoethanolamine (n-C18:0) + H+ + Octadecanoate (n-C18:0)  (periplasm)

110. Lysophospholipase L1 (2-acylglycerophosphoethanolamine, n-C18:0) (periplasm)
   1-Acyl-sn-glycero-3-phosphoethanolamine (n-C18:0) + H2O → Sn-Glycero-3-phosphoethanolamine + H+ + Octadecanoate (n-C18:0)  (periplasm)
   Genes: ASN_RS05020

Genes: ASN_RS01390, plsY, cls, ASN_RS01880, ASN_RS13080, ASN_RS03485, ASN_RS11970, ASN_RS05020, ASN_RS17005, pgsA, ASN_RS01330, WP_039904492.1

Subsystem: Glycerophospholipid metabolism